Organism: Quercus lobata
Source: MapMan bin assignment (PLAZA 5.0)

Genes assigned to this bin (1):
- GUN4 (protein GENOMES UNCOUPLED 4)

MapMan bin: Coenzyme metabolism > chlorophyll metabolism > chlorophyll biosynthesis > magnesium-chelatase complex > accessory component GUN4
Identifier: 7.13.1.1.4
Parent bin: Coenzyme metabolism > chlorophyll metabolism > chlorophyll biosynthesis > magnesium-chelatase complex
